Hexose metabolism in Drosophila guanche

Class: Carbohydrate metabolism. Proteins placed by automatic annotation (unreviewed entries).

Member: aldose 1-epimerase (EC 5.1.3.3). Genes: DGUA_6G006620 (A0A3B0J3D8), DGUA_6G006618 (A0A3B0J862), DGUA_6G014996 (A0A3B0KFK6)
  alpha-D-glucose = beta-D-glucose [RHEA:10264]
  alpha-D-galactose = beta-D-galactose [RHEA:28675]
Member: hexokinase (EC 2.7.1.1); glucokinase (EC 2.7.1.2). Genes: DGUA_6G018127 (A0A3B0K5I6)
  D-glucose + ATP = D-glucose 6-phosphate + ADP + H(+) [RHEA:17825]
  a D-hexose + ATP = a D-hexose 6-phosphate + ADP + H(+) [RHEA:22740]
  D-fructose + ATP = D-fructose 6-phosphate + ADP + H(+) [RHEA:16125]
Member: hexokinase (EC 2.7.1.1); glucokinase (EC 2.7.1.2). Genes: DGUA_6G003810 (A0A3B0JRD6), DGUA_6G010497 (A0A3B0K3D3), DGUA_6G018131 (A0A3B0KE34)
  D-glucose + ATP = D-glucose 6-phosphate + ADP + H(+) [RHEA:17825]
  a D-hexose + ATP = a D-hexose 6-phosphate + ADP + H(+) [RHEA:22740]
  D-fructose + ATP = D-fructose 6-phosphate + ADP + H(+) [RHEA:16125]
  D-mannose + ATP = D-mannose 6-phosphate + ADP + H(+) [RHEA:11028]
